Coenzyme metabolism > iron-sulfur cluster assembly machinery > plastidial SUF system > assembly phase > SUF-SE sulfur transfer complex > component SUF-E1
Daucus carota, MapMan bin assignment (PLAZA 5.0)

Identifier: 7.11.1.1.2.2
Parent bin: Coenzyme metabolism > iron-sulfur cluster assembly machinery > plastidial SUF system > assembly phase > SUF-SE sulfur transfer complex

Genes assigned to this bin (1):
- DCAR_013778
